One subsystem of EMBL GEMs Desemzia incerta DSM 20581, a genome-scale metabolic model of Desemzia incerta DSM 20581: 10 reactions and 7 genes.
The model file names no subsystems; reactions are grouped by the subsystem or pathway that their identifiers have in BiGG, VMH, KEGG or MetaCyc, so a group may be only a fragment of its pathway.

reaction | equation | compartment | EC | gene rule | PMID
Alanyl aminopeptidase (cys-gly) | Cys-Gly + H2O -> L-Cysteine + Glycine | cytosol | 3.4.13.18 | WP_092479638.1 | -
Cysteine synthase  Thiosulfate | O-Acetyl-L-serine + Reduced thioredoxin + Thiosulfate <-> Acetate + L-Cysteine + H+ + Sulfite + Oxidized thioredoxin | cytosol | 2.5.1.47, 2.5.1.49, 4.2.99.8 | WP_092481176.1 | -
Cysteine desulfurase | L-Cysteine -> L-Alanine + Sulfur | cytosol | - | WP_092479638.1 | -
3',5'-bisphosphate nucleotidase | H2O + Adenosine 3',5'-bisphosphate -> AMP + Phosphate | cytosol | 3.1.3.7 | - | -
Sulfate adenyltransferase | ATP + GTP + H2O + Sulfate -> Adenosine 5'-phosphosulfate + GDP + Phosphate + Diphosphate | cytosol | 2.7.7.4 | WP_092480897.1 | -
Adenylyl-sulfate kinase | Adenosine 5'-phosphosulfate + ATP -> ADP + H+ + 3'-Phosphoadenylyl sulfate | cytosol | 2.7.1.25 | WP_092480266.1 | -
Serine O-acetyltransferase | Acetyl-CoA + L-Serine <-> O-Acetyl-L-serine + CoA | cytosol | 2.3.1.30 | WP_092480133.1 or WP_092480852.1 | -
Cysteine synthase | O-Acetyl-L-serine + Hydrogen sulfide -> Acetate + L-Cysteine + H+ | cytosol | 2.5.1.65 | WP_092481176.1 | -
Cysteine synthase | O-Acetyl-L-serine + Hydrogen sulfide -> Acetate + L-Cysteine | cytosol | 2.5.1.47, 2.5.1.65 | WP_092481176.1 | -
O-acetyl-L-serine sulfhydrylase | O-Acetyl-L-serine + Thiosulfate -> Acetate + S-Sulfo-L-cysteine | cytosol | 2.5.1.47 | WP_092479081.1 or WP_092481176.1 | -

Genes: WP_092480266.1, WP_092481176.1, WP_092479638.1, WP_092480897.1, WP_092480133.1, WP_092480852.1, WP_092479081.1

Subsystem: Cysteine Metabolism